GDP-alpha-D-mannose biosynthesis in Mollisia scopiformis

Class: Nucleotide-sugar biosynthesis. Proteins placed by automatic annotation (unreviewed entries).

Sub-pathway: alpha-D-mannose 1-phosphate from D-fructose 6-phosphate
Step 1 of 2: mannose-6-phosphate isomerase (EC 5.3.1.8). Genes: LY89DRAFT_717528 (A0A194XCG9), LY89DRAFT_746551 (A0A194XET8)
  D-mannose 6-phosphate = D-fructose 6-phosphate [RHEA:12356]
Step 2 of 2: phosphomannomutase (EC 5.4.2.8). Genes: LY89DRAFT_680496 (A0A194XQC2)
  alpha-D-mannose 1-phosphate = D-mannose 6-phosphate [RHEA:11140]

Sub-pathway: GDP-alpha-D-mannose from alpha-D-mannose 1-phosphate (GTP route)
Step 1 of 1: mannose-1-phosphate guanylyltransferase (EC 2.7.7.13). Genes: LY89DRAFT_681182 (A0A194XPW0)
  alpha-D-mannose 1-phosphate + GTP + H(+) = GDP-alpha-D-mannose + diphosphate [RHEA:15229]
